UMP biosynthesis via salvage pathway in Meira miltonrushii

Class: Pyrimidine metabolism. Proteins placed by automatic annotation (unreviewed entries).

Sub-pathway: UMP from uridine
Step 1 of 1: uridine/cytidine kinase (EC 2.7.1.48). Genes: FA14DRAFT_162479 (A0A316V440)
  uridine + ATP = UMP + ADP + H(+) [RHEA:16825]
  cytidine + ATP = CMP + ADP + H(+) [RHEA:24674]
